cutin biosynthesis in Minicystis rosea
Subsystem of Minicystis-rosea (paromita98/RECONSTRUCTION-OF-GENOME-SCALE-METABOLIC-MODEL), a genome-scale metabolic model of Minicystis rosea. It holds 47 reactions and 2 genes.

reaction | equation | compartment | EC | gene rule | PMID
Butanoate:CoA ligase (AMP-forming) | ATP + CoA + Butyrate => H+ + AMP + PPi + Butyryl-CoA | cytosol | 6.2.1.3 | NZ_CP016211_1_3178765_3177107 or NZ_CP016211_1_8035428_8036978 | -
FACOAL140(ISO) | ATP + CoA + fa1 => AMP + PPi + fa1coa | cytosol | 6.2.1.3 | NZ_CP016211_1_3178765_3177107 or NZ_CP016211_1_8035428_8036978 | -
FACOAL150(anteiso) | ATP + CoA + fa4 => AMP + PPi + fa4coa | cytosol | 6.2.1.3 | NZ_CP016211_1_3178765_3177107 or NZ_CP016211_1_8035428_8036978 | -
FACOAL150(ISO) | ATP + CoA + fa3 => AMP + PPi + fa3coa | cytosol | 6.2.1.3 | NZ_CP016211_1_3178765_3177107 or NZ_CP016211_1_8035428_8036978 | -
FACOAL160(ISO) | ATP + CoA + fa6 => AMP + PPi + fa6coa | cytosol | 6.2.1.3 | NZ_CP016211_1_3178765_3177107 or NZ_CP016211_1_8035428_8036978 | -
FACOAL170(anteiso) | ATP + CoA + fa12 => AMP + PPi + fa12coa | cytosol | 6.2.1.3 | NZ_CP016211_1_3178765_3177107 or NZ_CP016211_1_8035428_8036978 | -
FACOAL170(ISO) | ATP + CoA + fa11 => AMP + PPi + fa11coa | cytosol | 6.2.1.3 | NZ_CP016211_1_3178765_3177107 or NZ_CP016211_1_8035428_8036978 | -
fatty-acid-CoA ligase (decanoate transport via vectoral Co-A coupling) | ATP [cytosol] + CoA [cytosol] + H+ [extracellular space] + Decanoate [extracellular space] => 2 H+ [cytosol] + AMP [cytosol] + PPi [cytosol] + Decanoyl-CoA [cytosol] | several | 6.2.1.3 | NZ_CP016211_1_3178765_3177107 or NZ_CP016211_1_8035428_8036978 | -
decanoyl-CoA hydrolase | H2O + Decanoyl-CoA => H+ + CoA + Decanoate | cytosol | 3.1.2.2 | - | -
fatty-acid--CoA ligase (decanoate), peroxisomal | ATP + CoA + Decanoate => H+ + AMP + PPi + Decanoyl-CoA | cytosol | 6.2.1.3 | NZ_CP016211_1_3178765_3177107 or NZ_CP016211_1_8035428_8036978 | -
fatty-acid-CoA ligase (dodecanoate transport via vectoral Co-A coupling) | ATP [cytosol] + CoA [cytosol] + H+ [extracellular space] + ddca [extracellular space] => 2 H+ [cytosol] + AMP [cytosol] + PPi [cytosol] + Lauroyl-CoA [cytosol] | several | 6.2.1.3 | NZ_CP016211_1_3178765_3177107 or NZ_CP016211_1_8035428_8036978 | -
lauroyl-CoA hydrolase | H2O + Lauroyl-CoA => H+ + CoA + ddca | cytosol | 3.1.2.2 | - | -
acyl-coenzyme A ligase | ATP + CoA + ddca => H+ + AMP + PPi + Lauroyl-CoA | cytosol | 6.2.1.3 | NZ_CP016211_1_3178765_3177107 or NZ_CP016211_1_8035428_8036978 | -
fatty-acid-CoA ligase (tetradecanoate transport via vectoral Co-A coupling) | ATP [cytosol] + CoA [cytosol] + H+ [extracellular space] + Myristic acid [extracellular space] => 2 H+ [cytosol] + AMP [cytosol] + PPi [cytosol] + Myristoyl-CoA [cytosol] | several | 6.2.1.3 | NZ_CP016211_1_3178765_3177107 or NZ_CP016211_1_8035428_8036978 | -
myristoyl-CoA hydrolase | H2O + Myristoyl-CoA => H+ + CoA + Myristic acid | cytosol | 3.1.2.2 | - | -
acyl-coenzyme A ligase | ATP + CoA + Myristic acid => H+ + AMP + PPi + Myristoyl-CoA | cytosol | 6.2.1.3 | NZ_CP016211_1_3178765_3177107 or NZ_CP016211_1_8035428_8036978 | -
fatty-acid-CoA ligase (tetradecenoate transport via vectoral Co-A coupling) | ATP [cytosol] + CoA [cytosol] + H+ [extracellular space] + tetradecenoate [extracellular space] => H+ [cytosol] + AMP [cytosol] + PPi [cytosol] + Tetradecenoyl-CoA [cytosol] | several | 6.2.1.3 | NZ_CP016211_1_3178765_3177107 or NZ_CP016211_1_8035428_8036978 | -
fatty-acid-CoA ligase (hexadecanoate transport via vectoral Co-A coupling) | ATP [cytosol] + CoA [cytosol] + H+ [extracellular space] + Palmitate [extracellular space] => 2 H+ [cytosol] + AMP [cytosol] + PPi [cytosol] + Palmitoyl-CoA [cytosol] | several | 6.2.1.3 | NZ_CP016211_1_3178765_3177107 or NZ_CP016211_1_8035428_8036978 | -
Palmitoyl-CoA hydrolase | H2O + Palmitoyl-CoA => H+ + CoA + Palmitate | cytosol | 3.1.2.2 | - | -
Palmitate:CoA ligase (AMP-forming) | ATP + CoA + Palmitate => H+ + AMP + PPi + Palmitoyl-CoA | cytosol | 6.2.1.3 | NZ_CP016211_1_3178765_3177107 or NZ_CP016211_1_8035428_8036978 | -
fatty-acid-CoA ligase (hexadecenoate transport via vectoral Co-A coupling) | ATP [cytosol] + CoA [cytosol] + H+ [extracellular space] + hexadecenoate [extracellular space] => H+ [cytosol] + AMP [cytosol] + PPi [cytosol] + Hexadecenoyl-CoA [cytosol] | several | 6.2.1.3 | NZ_CP016211_1_3178765_3177107 or NZ_CP016211_1_8035428_8036978 | -
fatty-acid-CoA ligase (octadecanoate transport via vectoral Co-A coupling) | ATP [cytosol] + CoA [cytosol] + H+ [extracellular space] + ocdca [extracellular space] => 2 H+ [cytosol] + AMP [cytosol] + PPi [cytosol] + strcoa [cytosol] | several | 6.2.1.3 | NZ_CP016211_1_3178765_3177107 or NZ_CP016211_1_8035428_8036978 | -
Stearoyl-CoA hydrolase | H2O + strcoa => H+ + CoA + ocdca | cytosol | 3.1.2.2 | - | -
acyl-coenzyme A ligase | ATP + CoA + ocdca => H+ + AMP + PPi + strcoa | cytosol | 6.2.1.3 | NZ_CP016211_1_3178765_3177107 or NZ_CP016211_1_8035428_8036978 | -
fatty-acid-CoA ligase (octadecenoate transport via vectoral Co-A coupling) | ATP [cytosol] + CoA [cytosol] + H+ [extracellular space] + octadecenoate [extracellular space] => H+ [cytosol] + AMP [cytosol] + PPi [cytosol] + Octadecenoyl-CoA [cytosol] | several | 6.2.1.3 | NZ_CP016211_1_3178765_3177107 or NZ_CP016211_1_8035428_8036978 | -
fatty-acid-CoA ligase (hexanoate transport via vectoral Co-A coupling) | ATP [cytosol] + CoA [cytosol] + H+ [extracellular space] + Hexanoate [extracellular space] => 2 H+ [cytosol] + AMP [cytosol] + PPi [cytosol] + Hexanoyl-CoA [cytosol] | several | 6.2.1.3 | NZ_CP016211_1_3178765_3177107 or NZ_CP016211_1_8035428_8036978 | -
fatty-acid-CoA ligase (octanoate transport via vectoral Co-A coupling) | ATP [cytosol] + CoA [cytosol] + H+ [extracellular space] + octanoate [extracellular space] => 2 H+ [cytosol] + AMP [cytosol] + PPi [cytosol] + Octanoyl-CoA [cytosol] | several | 6.2.1.3 | NZ_CP016211_1_3178765_3177107 or NZ_CP016211_1_8035428_8036978 | -
octanoyl-CoA ligase | ATP + CoA + octanoate => H+ + AMP + PPi + Octanoyl-CoA | cytosol | 6.2.1.3 | NZ_CP016211_1_3178765_3177107 or NZ_CP016211_1_8035428_8036978 | -
fatty-acid--CoA ligase (octadecynoate) | ATP + CoA + octadecynoate => AMP + PPi + Octadecynoyl-CoA | cytosol | 6.2.1.3 | NZ_CP016211_1_3178765_3177107 or NZ_CP016211_1_8035428_8036978 | -
fatty-acid--CoA ligase (Iso-C16:1) | ATP + CoA + Fatty acid (Iso-C16:1) <=> H+ + AMP + PPi + Iso-C16:1 CoA | cytosol | 6.2.1.3 | NZ_CP016211_1_3178765_3177107 or NZ_CP016211_1_8035428_8036978 | -
fatty-acid--CoA ligase (anteiso-C17:1) | ATP + CoA + Fatty acid (Anteiso-C17:1) <=> H+ + AMP + PPi + Anteiso-C17:1 CoA | cytosol | 6.2.1.3 | NZ_CP016211_1_3178765_3177107 or NZ_CP016211_1_8035428_8036978 | -
fatty-acid--CoA ligase (Iso-C17:1) | ATP + CoA + Fatty acid (Iso-C17:1) <=> H+ + AMP + PPi + Iso-C17:1 CoA | cytosol | 6.2.1.3 | NZ_CP016211_1_3178765_3177107 or NZ_CP016211_1_8035428_8036978 | -
fatty-acid--CoA ligase (Iso-C14:0) | ATP + CoA + fa1 => AMP + PPi + Iso-C14:0 CoA | cytosol | 6.2.1.3 | NZ_CP016211_1_3178765_3177107 or NZ_CP016211_1_8035428_8036978 | -
fatty-acid--CoA ligase (anteiso-C15:0) | ATP + CoA + fa4 => AMP + PPi + Anteiso-C15:0 CoA | cytosol | 6.2.1.3 | NZ_CP016211_1_3178765_3177107 or NZ_CP016211_1_8035428_8036978 | -
fatty-acid--CoA ligase (Iso-C15:0) | ATP + CoA + fa3 => AMP + PPi + Iso-C15:0 CoA | cytosol | 6.2.1.3 | NZ_CP016211_1_3178765_3177107 or NZ_CP016211_1_8035428_8036978 | -
fatty-acid--CoA ligase (Iso-C16:0) | ATP + CoA + fa6 => AMP + PPi + Iso-C16:0 CoA | cytosol | 6.2.1.3 | NZ_CP016211_1_3178765_3177107 or NZ_CP016211_1_8035428_8036978 | -
fatty-acid--CoA ligase (Iso-C17:0) | ATP + CoA + fa11 => AMP + PPi + Iso-C17:0 CoA | cytosol | 6.2.1.3 | NZ_CP016211_1_3178765_3177107 or NZ_CP016211_1_8035428_8036978 | -
Icosanoyl-CoA hydrolase | H2O + Icosanoyl-CoA => 2 H+ + CoA + Arachidic acid | cytosol | 3.1.2.2 | - | -
Oleoyl-CoA hydrolase | H2O + Oleoyl-CoA => H+ + CoA + Oleate | cytosol | 3.1.2.2 | - | -
acyl coa transferase (c18:1(c9)) | ATP + CoA + Oleate => H+ + AMP + PPi + cis-octadec-9-enoyl-coa | cytosol | 6.2.1.3 | NZ_CP016211_1_3178765_3177107 or NZ_CP016211_1_8035428_8036978 | -
Linoleoyl-CoA hydrolase | H2O + Linoleoyl-CoA => 2 H+ + CoA + Linoleate | cytosol | 3.1.2.2 | - | -
rxn11713 | H2O + alpha-Linolenoyl-CoA => 2 H+ + CoA + Linolenate | cytosol | 3.1.2.2 | - | -
rxn11714 | H2O + (5Z,8Z,11Z,14Z,17Z)-Icosapentaenoyl-CoA => 2 H+ + CoA + Eicosapentaenoic acid | cytosol | 3.1.2.2 | - | -
rxn11715 | H2O + (4Z,7Z,10Z,13Z,16Z,19Z)-Docosahexaenoyl-CoA => 2 H+ + CoA + Docosahexaenoic acid | cytosol | 3.1.2.2 | - | -
rxn11716 | H2O + gamma-Linolenoyl-CoA => 2 H+ + CoA + Gamolenic acid | cytosol | 3.1.2.2 | - | -
rxn11717 | H2O + 8,11,14-Icosatrienoyl-CoA => 2 H+ + CoA + 8,11,14-Icosatrienoate | cytosol | 3.1.2.2 | - | -
rxn11718 | H2O + Arachidonyl-CoA => 2 H+ + CoA + Arachidonate | cytosol | 3.1.2.2 | - | -

Genes: NZ_CP016211_1_3178765_3177107, NZ_CP016211_1_8035428_8036978